Organism: Trochodendron aralioides
Source: MapMan bin assignment (PLAZA 5.0)

Genes assigned to this bin (2):
- TAR625G0528
- TAR626G0044

MapMan bin: Protein biosynthesis > ribosome biogenesis > large ribosomal subunit (LSU) > LSU proteome > component RPL39
Identifier: 17.1.2.1.42
Parent bin: Protein biosynthesis > ribosome biogenesis > large ribosomal subunit (LSU) > LSU proteome
